A KEGG organism pathway
Organism: Numenius arquata (Eurasian curlew) (Eukaryotes > Animals > Birds > other Neoaves)
Derived from the reference map by orthology, which does not show that the pathway is active here.
Only part of this genome's gene assignments is listed here.

Interactions and regulation (reference wiring, genes placed by orthology):
  Key: -> activation, -| inhibition, => induced expression, =| repressed expression, --- binding, -+- dissociation, ..> indirect effect, -/- lost interaction, ... state change.
  CDH1 -> CTNNB1
  CTNNB1 is linked to CTNNA2/CTNNA3/CTNNA1 and ARHGAP10 (relation type not given)
  ARHGAP10 -> ACTB/ACTG1/141470539 [ACTB_G1]
  CBL ubiquitinates MET
  MET phosphorylates GAB1
  GAB1 -> PIK3R3 group (PIK3R3, PIK3R2, PIK3R1, PIK3CB, PIK3CA, PIK3CD); CRKL/CRK
  PIK3R3 group -> CDC42
  CDC42 -> WASL
  WASL -> ACTR2 group (ACTR2, ACTR3, ACTR3B, ARPC5, ARPC5L, ARPC4, ARPC3, ARPC1A, ARPC1B, ARPC2)
  ACTR2 group -> ACTB/ACTG1/141470539 [ACTB_G1]
  CRKL/CRK -> DOCK1
  DOCK1 -> RAC1
  RAC1 -> WASF1/WASF2
  WASF1/WASF2 -> ACTR2 group
  SRC -> CTTN/141476552 [CTTN]; PTK2
  CTTN/141476552 [CTTN] -> DNM3/DNM1
  PTK2 -> BCAR1
  BCAR1 phosphorylates PXN
  PXN -> ACTB/ACTG1/141470539 [ACTB_G1]
  FN1 -> ITGB1
  ITGB1 -> ILK
  ILK phosphorylates PXN
  RHOG/141464490 [RHOG] -> ELMO1/ELMO2/ELMO3
  ELMO1/ELMO2/ELMO3 -> DOCK1
  RHOA -> ACTB/ACTG1/141470539 [ACTB_G1]
  VCL -> ACTB/ACTG1/141470539 [ACTB_G1]

Genes:
  PIK3CB (141468285): phosphatidylinositol-4,5-bisphosphate 3-kinase catalytic subunit alpha/beta/delta [K00922; EC 2.7.1.153]
  PIK3CA (141468366): phosphatidylinositol-4,5-bisphosphate 3-kinase catalytic subunit alpha/beta/delta [K00922; EC 2.7.1.153]
  PIK3CD (141473907): phosphatidylinositol-4,5-bisphosphate 3-kinase catalytic subunit alpha/beta/delta [K00922; EC 2.7.1.153]
  DNM3 (141467878): dynamin 1/3 [K01528; EC 3.6.5.5]
  DNM1 (141473714): dynamin 1/3 [K01528; EC 3.6.5.5]
  CTNNB1 (141466852): catenin beta 1 [K02105]
  PIK3R3 (141467954): phosphoinositide-3-kinase regulatory subunit alpha/beta/delta [K02649]
  PIK3R2 (141475320): phosphoinositide-3-kinase regulatory subunit alpha/beta/delta [K02649]
  PIK3R1 (141477471): phosphoinositide-3-kinase regulatory subunit alpha/beta/delta [K02649]
  RAC1 (141471754): Ras-related C3 botulinum toxin substrate 1 [K04392]
  CDC42 (141474031): cell division control protein 42 [K04393]
  CRKL (141472492): C-crk adapter molecule crk [K04438]
  CRK (141473226): C-crk adapter molecule crk [K04438]
  RHOA (141467254): Ras homolog gene family, member A [K04513]
  CLTB (141469811): clathrin light chain B [K04645]
  141472384: clathrin heavy chain [K04646]
  CLTC (141473271): clathrin heavy chain [K04646]
  CBL (141474450): E3 ubiquitin-protein ligase CBL [K04707; EC 2.3.2.27]
  MET (141478945): proto-oncogene tyrosine-protein kinase Met [K05099; EC 2.7.10.1]
  CDH1 (141471583): cadherin 1, type 1, E-cadherin [K05689]
  CTNNA2 (141465081): catenin alpha [K05691]
  CTNNA3 (141469368): catenin alpha [K05691]
  CTNNA1 (141470011): catenin alpha [K05691]
  141470539: actin beta/gamma 1 [K05692]
  ACTB (141471865): actin beta/gamma 1 [K05692]
  ACTG1 (141472924): actin beta/gamma 1 [K05692]
  VCL (141469688): vinculin [K05700]
  SRC (141471062): tyrosine-protein kinase Src [K05704; EC 2.7.10.2]
  FN1 (141463230): fibronectin 1 [K05717]
  ITGB1 (141470956): integrin beta 1 [K05719]
  PTK2 (141463404): focal adhesion kinase 1 [K05725; EC 2.7.10.2]
  BCAR1 (141467162): breast cancer anti-estrogen resistance 1 [K05726]
  WASF2 (141474316): WAS protein family, member 2 [K05748]
  WASF1 (141466575): WAS protein family, member 1 [K05753]
  ARPC5 (141467545): actin related protein 2/3 complex, subunit 5 [K05754]
  ARPC5L (141473546): actin related protein 2/3 complex, subunit 5 [K05754]
  ARPC4 (141468012): actin related protein 2/3 complex, subunit 4 [K05755]
  ARPC3 (141472402): actin related protein 2/3 complex, subunit 3 [K05756]
  ARPC1A (141471638): actin related protein 2/3 complex, subunit 1A/1B [K05757]
  ARPC1B (141471646): actin related protein 2/3 complex, subunit 1A/1B [K05757]
  ARPC2 (141462785): actin related protein 2/3 complex, subunit 2 [K05758]
  PXN (141472683): paxillin [K05760]
  CTTN (141466231): cortactin [K06106]
  141476552: cortactin [K06106]
  ILK (141478888): integrin-linked kinase [K06272; EC 2.7.11.1]
  CAV1 (141479163): caveolin 1 [K06278]
  SHC1 (141475822): SHC-transforming protein 1 [K06279]
  141464490: Ras homolog gene family, member G [K07863]
  RHOG (141465608): Ras homolog gene family, member G [K07863]
  GAB1 (141469212): GRB2-associated-binding protein 1 [K09593]
  ELMO1 (141466471): engulfment and cell motility protein 1 [K12366]
  CAV2 (141479339): caveolin 2 [K12958]
  CAV3 (141467090): caveolin 3 [K12959]
  DOCK1 (141472101): dedicator of cytokinesis protein 1 [K13708]
  MAD2L2 (141473988): mitotic spindle assembly checkpoint protein MAD2B [K13728]
  ARHGAP10 (141469652): Rho GTPase-activating protein 10 [K13736]
  CD2AP (141468231): CD2-associated protein [K13738]
  SEPTIN9 (141472880): septin 3/9/12 [K16938]
  SEPTIN3 (141479761): septin 3/9/12 [K16938]
  SEPTIN6 (141464539): septin 6/8/11 [K16939]
  SEPTIN11 (141469230): septin 6/8/11 [K16939]
  SEPTIN8 (141470310): septin 6/8/11 [K16939]
  SEPTIN2 (141468593): septin 2 [K16942]
  141472317: septin 2 [K16942]
  ACTR2 (141466642): actin-related protein 2 [K17260]
  SHC2 (141475337): SHC-transforming protein 2 [K17447]
  SHC3 (141476957): SHC-transforming protein 3 [K17448]
  SHC4 (141469934): SHC-transforming protein 4 [K17449]
  ACTR3 (141463547): actin-related protein 3 [K18584]
  ACTR3B (141470719): actin-related protein 3 [K18584]
  ELMO2 (141470693): engulfment and cell motility protein 2 [K18985]
  ELMO3 (141467127): engulfment and cell motility protein 3 [K19241]
  WASL (141479173): neural Wiskott-Aldrich syndrome protein [K23612]

This pathway is Bacterial invasion of epithelial cells - Numenius arquata (Eurasian curlew).
KEGG pathway narq05100
Class: Human Diseases > Infectious disease: bacterial
